Lysine degradation in Mycobacterium basiliense
Subsystem of 2094119.3 (emmamglass/ProbioticsAndWomensHealth), a genome-scale metabolic model of Mycobacterium basiliense. It holds 6 reactions and 13 genes.
The model file names no subsystems; reactions are grouped by the subsystem or pathway that their identifiers have in BiGG, VMH, KEGG or MetaCyc, so a group may be only a fragment of its pathway.
Identifiers like mmi:MMAR_2571 are KEGG genes, often of other species, which seem to stand in for this genome's matching genes.

1. glutarate-semialdehyde:NAD+ oxidoreductase, EC 1.2.1.20
   5-Oxopentanoate + H2O + NAD ⇌ Glutarate + NADH + 2 H+  (cytosol)
   Genes: mmi:MMAR_2571 or mmae:MMARE11_04470 or msm:MSMEG_2488

2. 2,5-Diaminohexanoate:NAD+ oxidoreductase (deaminating), EC 1.4.1.12
   2,5-Diaminohexanoate + H2O + NAD ⇌ 2-Amino-5-oxohexanoate + NADH + NH3 + H+  (cytosol)
   Genes: mdu:MDUV_00200 or mmi:MMAR_4582 or mpa:MAP_3576 or mmal:CKJ54_01475 or mmae:MMARE11_36480 or mli:MULP_03623 or mmi:MMAR_5250 or mmi:MMAR_4411

3. 2,5-Diaminohexanoate:NADP+ oxidoreductase (deaminating), EC 1.4.1.12
   H2O + NADP + 2,5-Diaminohexanoate ⇌ NADPH + NH3 + H+ + 2-Amino-5-oxohexanoate  (cytosol)
   Genes: mdu:MDUV_00200 or mmi:MMAR_4582 or mpa:MAP_3576 or mmal:CKJ54_01475 or mmae:MMARE11_36480 or mli:MULP_03623 or mmi:MMAR_5250 or mmi:MMAR_4411

4. L-lysine 6-monooxygenase (NADPH), EC 1.14.13.59
   NADPH + O2 + L-Lysine → H2O + NADP + N6-Hydroxy-L-lysine  (cytosol)
   Genes: mets:DK389_06835

5. Acetyl-CoA:N6-hydroxy-L-lysine 6-acetyltransferase, EC 2.3.1.102
   N6-Hydroxy-L-lysine + Acetyl-CoA → N6-Acetyl-N6-hydroxylysine + CoA  (cytosol)
   Genes: myo:OEM_28060

6. L-2-Aminoadipate-6-semialdehyde:NADP+ 6-oxidoreductase, EC 1.2.1.31
   H2O + NADP + 2-Aminoadipate 6-semialdehyde ⇌ NADPH + 2 H+ + L-2-Aminoadipate  (cytosol)

Genes: mmi:MMAR_2571, mmae:MMARE11_04470, msm:MSMEG_2488, mdu:MDUV_00200, mmi:MMAR_4582, mpa:MAP_3576, mmal:CKJ54_01475, mmae:MMARE11_36480, mli:MULP_03623, mmi:MMAR_5250, mmi:MMAR_4411, myo:OEM_28060, mets:DK389_06835